Organism: Setaria italica
Source: MapMan bin assignment (PLAZA 5.0)

Subgroup 1 (1):
Seita.1G109500

Subgroup 2 (2):
Seita.7G153300 Seita.1G228700

MapMan bin: RNA processing > RNA chaperone activities
Identifier: 16.7
Parent bin: RNA processing
Child terms with annotated genes: RNA processing > RNA chaperone activities > RNA chaperone (CSP) (1); RNA processing > RNA chaperone activities > RNA chaperone (LA/IRP2) (2)
